LPS lipid A biosynthesis in Helicobacter cetorum MIT 00-7128

Class: Bacterial outer membrane biogenesis. Proteins placed by automatic annotation (unreviewed entries).

Member: UDP-N-acetylglucosamine diphosphorylase (EC 2.7.7.23); glucosamine-1-phosphate N-acetyltransferase (EC 2.3.1.157). Genes: glmU (HCW_05415, I0EN26)
  N-acetyl-alpha-D-glucosamine 1-phosphate + UTP + H(+) = UDP-N-acetyl-alpha-D-glucosamine + diphosphate [RHEA:13509]
  alpha-D-glucosamine 1-phosphate + acetyl-CoA = N-acetyl-alpha-D-glucosamine 1-phosphate + CoA + H(+) [RHEA:13725]
Member: UDP-3-O-(3-hydroxymyristoyl)glucosamine N-acyltransferase (EC 2.3.1.191). Genes: lpxD (HCW_03000, I0ELR2)
  a UDP-3-O-[(3R)-3-hydroxyacyl]-alpha-D-glucosamine + a (3R)-hydroxyacyl-[ACP] = a UDP-2-N,3-O-bis[(3R)-3-hydroxyacyl]-alpha-D-glucosamine + holo-[ACP] + H(+) [RHEA:53836]
